Organism: Streptomyces argyrophylli. Proteins placed by automatic annotation (unreviewed entries).

Sub-pathway: sulfite from sulfate
Step 1 of 3: sulfate adenylyltransferase (EC 2.7.7.4). Genes: cysD (HKX69_07145, A0A6M4PGB2)
  sulfate + ATP + H(+) = adenosine 5'-phosphosulfate + diphosphate [RHEA:18133]
Step 2 of 3: adenylyl-sulfate kinase (EC 2.7.1.25). Genes: cysC (HKX69_07140, A0A6M4PEC5)
  adenosine 5'-phosphosulfate + ATP = 3'-phosphoadenylyl sulfate + ADP + H(+) [RHEA:24152]

Pathway: hydrogen sulfide biosynthesis (sulfur metabolism) in Streptomyces argyrophylli.
